Mycolic acid biosynthesis - Umezawaea sp. Da 62-37
KEGG pathway ume00074
Organism: Umezawaea sp. Da 62-37 (Prokaryotes > Bacteria > Actinomycetota > Umezawaea)
Projected from a reference pathway through KEGG orthologs, so not all of it need apply to this organism.
Class: Metabolism > Lipid metabolism

[Reactions]
* Acetyl-CoA => Malonyl-CoA. ATP + Acetyl-CoA + HCO3- <=> ADP + Orthophosphate + Malonyl-CoA (R00742, EC 6.4.1.2). Catalysed by acetyl-CoA/propionyl-CoA/long-chain acyl-CoA carboxylase, biotin carboxylase, biotin carboxyl carrier protein: RM788_20980.
* Malonyl-CoA + Acyl-carrier protein => Malonyl-[acyl-carrier protein]. Malonyl-CoA + Acyl-carrier protein <=> CoA + Malonyl-[acyl-carrier protein] (R01626, EC 2.3.1.39). Catalysed by [acyl-carrier-protein] S-malonyltransferase: RM788_35445, RM788_38765, RM788_45750, RM788_50975.
* Long-chain trans-2-enoyl-[acyl-carrier protein] => Long-chain acyl-[acyl-carrier protein]. Long-chain acyl-[acyl-carrier protein] + NAD+ <=> Long-chain trans-2-enoyl-[acyl-carrier protein] + NADH + H+ (R13261, EC 1.3.1.118). Catalysed by meromycolic acid enoyl-[acyl-carrier protein] reductase: fabI (RM788_10525).
* Very-long-chain trans-2-enoyl-[acyl-carrier protein] => Very-long-chain acyl-[acyl-carrier protein]. Very-long-chain acyl-[acyl-carrier protein] + NAD+ <=> Very-long-chain trans-2-enoyl-[acyl-carrier protein] + NADH + H+ (R13265, EC 1.3.1.118). Catalysed by meromycolic acid enoyl-[acyl-carrier protein] reductase: fabI.
* Ultra-long-chain mono-unsaturated trans-2-enoyl-[acyl-carrier protein] => Ultra-long-chain mono-unsaturated acyl-[acyl-carrier protein]. Ultra-long-chain mono-unsaturated acyl-[acyl-carrier protein] + NAD+ <=> Ultra-long-chain mono-unsaturated trans-2-enoyl-[acyl-carrier protein] + NADH + H+ (R13269, EC 1.3.1.118). Catalysed by meromycolic acid enoyl-[acyl-carrier protein] reductase: fabI.
* Ultra-long-chain di-unsaturated trans-2-enoyl-[acyl-carrier protein] => Ultra-long-chain di-unsaturated acyl-[acyl-carrier protein]. Ultra-long-chain di-unsaturated acyl-[acyl-carrier protein] + NAD+ <=> Ultra-long-chain di-unsaturated trans-2-enoyl-[acyl-carrier protein] + NADH + H+ (R13273, EC 1.3.1.118). Catalysed by meromycolic acid enoyl-[acyl-carrier protein] reductase: fabI.
* Very-long-chain acyl-CoA => Very-long-chain alpha-carboxyacyl-CoA. ATP + Very-long-chain acyl-CoA + HCO3- <=> ADP + Orthophosphate + Very-long-chain alpha-carboxyacyl-CoA (R13256, EC 6.4.1.-). Catalysed by acetyl-CoA/propionyl-CoA/long-chain acyl-CoA carboxylase, biotin carboxylase, biotin carboxyl carrier protein: RM788_20980; propionyl-CoA/long-chain acyl-CoA carboxylase carboxyl transferase subunit: RM788_20940.
* Apo-[acyl-carrier protein] => Acyl-carrier protein. CoA + Apo-[acyl-carrier protein] <=> Adenosine 3',5'-bisphosphate + Acyl-carrier protein (R01625, EC 2.7.8.7). Catalysed by holo-[acyl-carrier protein] synthase: acpS (RM788_32430); enterobactin synthetase component D / holo-[acyl-carrier protein] synthase: RM788_39190.

[Other genes on the map]
* RM788_07325: acyl carrier protein [K02078]
* RM788_11805: phosphopantetheine-binding protein [K02078]
* RM788_13470: acyl carrier protein [K02078]
* RM788_35435: acyl carrier protein [K02078]
* RM788_40995: acyl carrier protein [K02078]
* RM788_44450: acyl carrier protein [K02078]
* RM788_44470: acyl carrier protein [K02078]
* RM788_45995: acyl carrier protein [K02078]
* RM788_50370: acyl carrier protein [K02078]
* RM788_11350: acyl-ACP desaturase [K03921; EC 1.14.19.2, 1.14.19.11, 1.14.19.26]
